Organism: Raphanus sativus. Proteins placed by automatic annotation (unreviewed entries).

Member: tRNA (guanine(46)-N(7))-methyltransferase (EC 2.1.1.33). Genes: LOC108855710 (A0A6J0NLW3)
  guanosine(46) in tRNA + S-adenosyl-L-methionine = N(7)-methylguanosine(46) in tRNA + S-adenosyl-L-homocysteine [RHEA:42708]
Other members. Genes: LOC108806015 (A0A6J0JET6), LOC108822618 (A0A6J0KUK3), LOC108863258 (A0A6J0P8X7)

Pathway: N(7)-methylguanine-tRNA biosynthesis (trna modification) in Raphanus sativus.
